S-adenosyl-L-methionine biosynthesis in Streptomyces mutabilis

Class: Amino-acid biosynthesis. Proteins placed by automatic annotation (unreviewed entries).

Sub-pathway: S-adenosyl-L-methionine from L-methionine
Step 1 of 1: methionine adenosyltransferase (EC 2.5.1.6). Genes: metK (FM21_33015, A0A086MRU2), metK (FM21_10820, A0A086N5Z5)
  L-methionine + ATP + H2O = S-adenosyl-L-methionine + phosphate + diphosphate [RHEA:21080]
